EMBL GEMs Flavobacterium sinopsychrotolerans CGMCC 1 8704: Pyruvate metabolism
Organism: Flavobacterium sinopsychrotolerans CGMCC 1 8704
8 reactions and 9 genes.
The model file names no subsystems; reactions are grouped by the subsystem or pathway that their identifiers have in BiGG, VMH, KEGG or MetaCyc, so a group may be only a fragment of its pathway.

1. Acetate kinase (ACKr), EC 2.7.2.15
   Acetate + ATP <=> Acetyl phosphate + ADP  (cytosol)
   Genes: WP_091165463.1 or WP_091170961.1

2. Phosphotransacetylase (PTAr), EC 2.3.1.8
   Acetyl-CoA + Phosphate <=> Acetyl phosphate + CoA  (cytosol)
   Genes: WP_091170965.1

3. Acetyl-CoA synthetase (ACS), EC 6.2.1.1
   Acetate + ATP + CoA => Acetyl-CoA + AMP + Diphosphate  (cytosol)
   Genes: WP_091169811.1 or WP_091172095.1 or WP_091173025.1

4. Succinyl-CoA:acetate CoA transferase (SUCOAACTr), EC 2.8.3.18
   Acetate + Succinyl-CoA <=> Acetyl-CoA + Succinate  (cytosol)
   Genes: WP_091172144.1

5. Aldose reductase (acetol) (ALR3)
   Acetol + H+ + NADPH => (S)-Propane-1,2-diol + NADP+  (cytosol)

6. (S)-Malate:(acceptor) oxidoreductase (DMALRED), EC 1.1.5.4
   FAD + L-Malate => FADH2 + Oxaloacetate  (cytosol)
   Genes: WP_091166879.1

7. Lactate racemase (LacR), EC 5.1.2.1
   L-Lactate <=> D-Lactate  (cytosol)

8. D-lactate dehydrogenase (LDH_D), EC 1.1.1.28
   D-Lactate + NAD+ <=> H+ + NADH + Pyruvate  (cytosol)
   Genes: WP_091172077.1